TCA cycle in Limnobacter SAORIC-580

Genome GCF_013004065.1 (Betaproteobacteria); 13 of 16 orthologous groups present.

- GltA, Citrate synthase (COG0372; EC 2.3.3.16): HKT17_RS09125 (WP_171099527.1, 435 aa), HKT17_RS09220 (WP_138518085.1, 386 aa)
  oxaloacetate + acetyl-CoA + H2O = citrate + CoA + H(+)
- AcnA, Aconitase A (COG1048; EC 4.2.1.3): HKT17_RS09225 (WP_171099555.1, 872 aa), HKT17_RS09275 (WP_171099575.1, 907 aa)
  citrate = D-threo-isocitrate
- AcnB, Aconitase B (COG1049; EC 4.2.1.3): HKT17_RS09250 (WP_171099565.1, 860 aa)
  citrate = D-threo-isocitrate
- Icd, Isocitrate dehydrogenase (COG0538; EC 1.1.1.42): HKT17_RS10840 (WP_171100038.1, 415 aa)
  D-threo-isocitrate + NADP(+) = 2-oxoglutarate + CO2 + NADPH
- LeuB, Isocitrate dehydrogenase (COG0473; EC 1.1.1.42): HKT17_RS06905 (WP_171098850.1, 364 aa), HKT17_RS14675 (WP_008247433.1, 377 aa)
  D-threo-isocitrate + NADP(+) = 2-oxoglutarate + CO2 + NADPH
- SucA, 2-oxoglutarate dehydrogenase complex, dehydrogenase (E1) component (COG0567; EC 1.2.4.2): HKT17_RS09115 (WP_171099515.1, 952 aa)
  N(6)-[(R)-lipoyl]-L-lysyl-[protein] + 2-oxoglutarate + H(+) = N(6)-[(R)-S(8)-succinyldihydrolipoyl]-L-lysyl-[protein] + CO2
- SucD, Succinyl-CoA synthetase, alpha subunit (COG0074; EC 6.2.1.5): HKT17_RS11445 (WP_008252667.1, 295 aa)
  succinate + ATP + CoA = succinyl-CoA + ADP + phosphate
- SucC, Succinyl-CoA synthetase, beta subunit (COG0045; EC 6.2.1.5): HKT17_RS11450 (WP_171100189.1, 388 aa)
  succinate + ATP + CoA = succinyl-CoA + ADP + phosphate
- SdhA, Succinate dehydrogenase, flavoprotein subunit (COG1053; EC 1.3.5.1): HKT17_RS09140 (WP_171099532.1, 593 aa), HKT17_RS14940 (WP_105029729.1, 574 aa)
  a quinone + succinate = fumarate + a quinol
- SdhB/FrdB, Succinate dehydrogenase, Fe-S protein subunit (COG0479; EC 1.3.5.1): HKT17_RS09135 (WP_105029332.1, 238 aa)
  a quinone + succinate = fumarate + a quinol
- TtdA, Fumarate hydratase class I, N-terminal domain (COG1951; EC 4.2.1.2): HKT17_RS10685 (WP_171099998.1, 506 aa)
  (S)-malate = fumarate + H2O
- FumA, Fumarate hydratase class I, C-terminal domain (COG1838; EC 4.2.1.2): HKT17_RS10685 (WP_171099998.1, 506 aa)
  (S)-malate = fumarate + H2O
- Mdh, Malate dehydrogenase (COG0039; EC 1.1.1.37): HKT17_RS09160 (WP_171099536.1, 328 aa)
  (S)-malate + NAD(+) = oxaloacetate + NADH + H(+)
Not found in this genome: IcdM (COG2838), FumC (COG0114), AllD (COG2055)
